# Fatty Acid Oxidation (Laurate) (SMP0643844, PW684189)

Organism: Citrobacter youngae ATCC 29220
Category: Metabolite Pathway / Metabolic
Propagated by homology from SMP0001036

## Description
Fatty acid oxidation is also known as beta-oxidation. Fatty acids are an important energy source because they are anhydrous and can be reduced. Fatty acids are good sources of energy as they yield more energy than carbohydrates. The fatty acid oxidation pathway degrades fatty acids into acetyl-CoA under anaerobic and aerobic conditions. Enzymes of this pathway can process short and long chain fatty acids. The first step in the pathway is the conversion of acyl-CoA to enoyl-CoA. The pathway continues in a cycle, each turn removing two carbon atoms from the input acyl-CoA to produce acetyl-CoA. Each turn also produces NADH.

## Reactions among these elements
1. Lauroyl-CoA + Hydrogen Ion + an oxidized electron-transfer flavoprotein  => (2E)-Dodecenoyl-CoA + Reduced electron-transfer flavoprotein

## Proteins
Carnitinyl-CoA dehydratase; acetyl-CoA C-acetyltransferase; Fatty acid oxidation complex subunit alpha

## Genes in the diagram
caiD, CIT292_08245, CIT292_07132, fadB, fadJ

## Compounds and other labels in the diagram
(2E)-Dodecenoyl-CoA; 3-Hydroxydodecanoyl-CoA; 3-Oxododecanoyl-CoA; Acetyl-CoA; Adenosine monophosphate; Adenosine triphosphate; an oxidized electron-transfer flavoprotein ; Coenzyme A; Decanoyl-CoA; Dodecanoic acid; Fatty acid; Hydrogen Ion; Lauroyl-CoA; NAD; NADH; Reduced electron-transfer flavoprotein; Water